Organism: Pisum sativum
Source: MapMan bin assignment (PLAZA 5.0)

Genes assigned to this bin (1):
- Psat5g065160

MapMan bin: Lipid metabolism > lipid degradation > glycerol metabolism > glycerol-3-phosphatase
Identifier: 5.7.4.1
Parent bin: Lipid metabolism > lipid degradation > glycerol metabolism
